Organism: Psychrobacillus psychrotolerans. Proteins placed by automatic annotation (unreviewed entries).

Sub-pathway: IMP from hypoxanthine
Step 1 of 1: hypoxanthine phosphoribosyltransferase (EC 2.4.2.8). Genes: SAMN05421670_0337 (A0A1I6BBF9)
  IMP + diphosphate = hypoxanthine + 5-phospho-alpha-D-ribose 1-diphosphate [RHEA:17973]
  GMP + diphosphate = guanine + 5-phospho-alpha-D-ribose 1-diphosphate [RHEA:25424]

Pathway: IMP biosynthesis via salvage pathway (purine metabolism) in Psychrobacillus psychrotolerans.
